# Multi-process regulation > phosphatidylinositol and inositol phosphate system > biosynthesis

Organism: Musa acuminata
Source: MapMan bin assignment (PLAZA 5.0)

Multi-process regulation > phosphatidylinositol and inositol phosphate system > biosynthesis > phosphatidylinositol synthase (PIS) (1):
Ma10_g09170

Multi-process regulation > phosphatidylinositol and inositol phosphate system > biosynthesis > lyso-phosphatidylinositol acyltransferase (LPIAT) (1):
Ma11_g18880

Multi-process regulation > phosphatidylinositol and inositol phosphate system > biosynthesis > myo-inositol-1-phosphate synthase (MIPS) (3):
Ma08_g17270, Ma01_g14940, Ma05_g16190

Multi-process regulation > phosphatidylinositol and inositol phosphate system > biosynthesis > phosphatidylinositol kinase activities (43):
Ma00_g01000 Ma01_g06660 Ma01_g10210 Ma01_g14450 Ma01_g15680 Ma01_g15820 Ma02_g08740 Ma02_g16420 Ma02_g17160 Ma02_g21650 Ma02_g24290 Ma03_g01700 Ma03_g05700 Ma03_g06300 Ma03_g18570 Ma03_g22030 Ma04_g26190 Ma04_g30780 Ma05_g19080 Ma05_g29850 Ma06_g07880 Ma06_g11450 Ma06_g12330 Ma06_g12720 Ma06_g23270
Ma06_g28310 Ma07_g04570 Ma07_g06150 Ma07_g14430 Ma07_g20040 Ma07_g21590 Ma08_g19200 Ma08_g21320 Ma08_g31310 Ma08_g32780 Ma09_g00150 Ma09_g13710 Ma10_g06850 Ma10_g19580 Ma10_g29910 Ma10_g31350 Ma11_g14300 Ma11_g18590

Multi-process regulation > phosphatidylinositol and inositol phosphate system > biosynthesis > inositol phosphate kinase activities (12):
Ma02_g24880 Ma02_g21420 Ma03_g16100 Ma03_g27370 Ma07_g06870 Ma11_g09270 Ma11_g17760 Ma04_g17550 Ma04_g18100 Ma07_g12060 Ma03_g05960 Ma02_g14010

Identifier: 27.5.1
Parent bin: Multi-process regulation > phosphatidylinositol and inositol phosphate system
Child terms with annotated genes: Multi-process regulation > phosphatidylinositol and inositol phosphate system > biosynthesis > phosphatidylinositol synthase (PIS) (1); Multi-process regulation > phosphatidylinositol and inositol phosphate system > biosynthesis > lyso-phosphatidylinositol acyltransferase (LPIAT) (1); Multi-process regulation > phosphatidylinositol and inositol phosphate system > biosynthesis > myo-inositol-1-phosphate synthase (MIPS) (3); Multi-process regulation > phosphatidylinositol and inositol phosphate system > biosynthesis > phosphatidylinositol kinase activities (43); Multi-process regulation > phosphatidylinositol and inositol phosphate system > biosynthesis > inositol phosphate kinase activities (12)
